# AA12G00127 targets

Organism: Aethionema arabicum
Source: PlantRegMap
Method: promoter motif matches that lie in conserved elements or pass the FunTFBS conservation filter

Targets with a functional binding site (FunTFBS) (62):
AA52G00066, AA26G00138, AA61G00587, AA53G00477, AA31G00193, AA5G00187, AA123G00024, AA131G00027, AA43G00118, AA40G00168, AA26G00274, AA53G01312, AA820G00003, AA53G00474, AA10G00356, AA20G00009, AA9G00190, AA192G00002, AA31G00661, AA54G00123, AA29G00043, AA32G00961, AA172G00004, AA21G00426, AA19G00267,
AA54G00124, AA54G00112, AA44G00146, AA20G00037, AA26G00638, AA10G00316, AA26G00418, AA53G00601, AA39G00219, AA61G00491, AA45G00012, AA5G00105, AA5G00196, AA61G00269, AA43G00025, AA27G00197, AA5G00329, AA31G00546, AA39G00094, AA61G00625, AA26G00326, AA32G00463, AA53G00260, AA12G00100, AA5G00186,
AA26G00744, AA65G00016, AA20G00028, AA39G00035, AA57G00064, AA96G00118, AA102G00313, AA10G00299, AA31G00727, AA6G00066, AA31G00880, AA43G00030

Targets with a motif in a conserved element (251):
AA102G00008, AA102G00064, AA102G00141, AA102G00160, AA103G00013, AA10G00048, AA10G00066, AA10G00129, AA10G00195, AA10G00399, AA10G00407, AA10G00428, AA10G00455, AA10G00476, AA118G00071, AA11G00102, AA11G00151, AA12G00010, AA12G00029, AA12G00037, AA12G00189, AA131G00032, AA131G00060, AA1332G00001, AA13G00004,
AA13G00012, AA13G00073, AA13G00101, AA140G00013, AA14G00079, AA156G00005, AA15G00050, AA15G00051, AA15G00058, AA15G00120, AA16G00118, AA17G00055, AA17G00056, AA17G00057, AA17G00062, AA183G00009, AA18G00059, AA196G00001, AA198G00012, AA19G00111, AA19G00112, AA19G00113, AA19G00130, AA19G00246, AA19G00364,
AA19G00407, AA19G00482, AA1G00085, AA1G00127, AA1G00165, AA207G00007, AA20G00051, AA20G00092, AA20G00093, AA216G00009, AA21G00043, AA21G00126, AA21G00194, AA21G00225, AA21G00321, AA21G00472, AA21G00476, AA232G00005, AA24G00050, AA252G00004, AA25G00062, AA25G00097, AA25G00098, AA26G00127, AA26G00158,
AA26G00190, AA26G00194, AA26G00237, AA26G00463, AA26G00577, AA26G00755, AA26G00821, AA270G00005, AA29G00004, AA29G00053, AA29G00091, AA29G00119, AA29G00180, AA30G00104, AA30G00190, AA30G00312, AA31G00038, AA31G00128, AA31G00129, AA31G00215, AA31G00256, AA31G00298, AA31G00386, AA31G00416, AA31G00494,
AA31G00504, AA31G00708, AA31G00736, AA31G00805, AA31G00834, AA324G00003, AA32G00034, AA32G00251, AA32G00273, AA32G00307, AA32G00731, AA32G00859, AA32G00886, AA32G01003, AA32G01004, AA32G01119, AA336G00005, AA33G00135, AA33G00227, AA33G00245, AA35G00008, AA37G00060, AA37G00061, AA37G00062, AA37G00063,
AA37G00064, AA37G00065, AA37G00066, AA37G00067, AA393G00001, AA39G00003, AA39G00172, AA39G00298, AA39G00326, AA39G00341, AA39G00691, AA39G00700, AA3G00067, AA3G00174, AA3G00207, AA3G00226, AA40G00080, AA40G00104, AA40G00262, AA40G00312, AA40G00410, AA40G00451, AA40G00567, AA40G00651, AA43G00009,
AA44G00345, AA44G00355, AA44G00362, AA44G00363, AA44G00445, AA44G00648, AA46G00027, AA46G00033, AA46G00036, AA46G00084, AA46G00099, AA46G00111, AA46G00170, AA4G00007, AA4G00139, AA4G00162, AA4G00169, AA4G00170, AA4G00326, AA53G00032, AA53G00674, AA53G00677, AA53G00678, AA53G00708, AA53G00725,
AA53G00777, AA53G00798, AA53G00857, AA53G00878, AA53G00879, AA53G00938, AA53G00972, AA53G00973, AA53G00974, AA53G00975, AA53G00976, AA53G00977, AA53G00978, AA53G00979, AA53G00980, AA53G00981, AA53G00982, AA53G00983, AA53G01247, AA53G01270, AA53G01289, AA53G01342, AA54G00085, AA54G00129, AA54G00264,
AA57G00077, AA57G00154, AA57G00175, AA57G00500, AA59G00002, AA5G00028, AA5G00056, AA5G00057, AA5G00101, AA5G00189, AA60G00027, AA60G00057, AA60G00183, AA60G00224, AA61G00331, AA61G00390, AA62G00012, AA63G00044, AA63G00046, AA65G00029, AA65G00094, AA65G00128, AA65G00333, AA69G00051, AA6G00309,
AA6G00322, AA6G00331, AA75G00024, AA75G00049, AA7G00051, AA7G00150, AA87G00055, AA87G00382, AA89G00045, AA8G00003, AA8G00100, AA8G00196, AA8G00365, AA900G00001, AA90G00017, AA90G00022, AA93G00070, AA93G00103, AA93G00115, AA93G00131, AA93G00135, AA96G00005, AA9G00043, AA9G00070, AA9G00078,
AA9G00205
